# Fatty acid biosynthesis - Breviolum minutum Mf 1.05b.01 (Symbiodinium minutum Mf 1.05b.01)
KEGG pathway smin00061
Organism: Breviolum minutum Mf 1.05b.01 (Symbiodinium minutum Mf 1.05b.01) (Eukaryotes > Eukaryota > Sar > Alveolata)
Projected from a reference pathway through KEGG orthologs, so not all of it need apply to this organism.
Class: Metabolism > Lipid metabolism

## Fatty acid biosynthesis, initiation (module M00082, complete in this genome)
Step 1: Acetyl-CoA <=> Malonyl-CoA. ATP + Acetyl-CoA + HCO3- <=> ADP + Orthophosphate + Malonyl-CoA (R00742, EC 6.4.1.2). Catalysed by acetyl-CoA carboxylase / biotin carboxylase 1: symbB.v1.2.007104.t1 (v1.2.007104.t1).
Step 2: Malonyl-CoA => Malonyl-[acyl-carrier protein]. Malonyl-CoA + Acyl-carrier protein <=> CoA + Malonyl-[acyl-carrier protein] (R01626, EC 2.3.1.39). Catalysed by [acyl-carrier-protein] S-malonyltransferase: symbB.v1.2.020811.t1 (v1.2.020811.t1), symbB.v1.2.032358.t1 (v1.2.032358.t1), symbB.v1.2.025940.t1 (v1.2.025940.t1), symbB.v1.2.026318.t1 (v1.2.026318.t1), symbB.v1.2.012467.t1 (v1.2.012467.t1), symbB.v1.2.015532.t1 (v1.2.015532.t1).
Step 3: From the substrate of step 1: Acetyl-CoA => Acetyl-[acyl-carrier protein]. Reaction R01624. No gene is listed for this step.
Step 4: Acetyl-[acyl-carrier protein] + Malonyl-[acyl-carrier protein] => Acetoacetyl-[acp]. Acetyl-[acyl-carrier protein] + Malonyl-[acyl-carrier protein] <=> Acetoacetyl-[acp] + CO2 + Acyl-carrier protein (R04355, EC 2.3.1.179). Catalysed by 3-oxoacyl-[acyl-carrier-protein] synthase II: symbB.v1.2.029479.t1 (v1.2.029479.t1).
  Alternative to steps 3-4: Acetyl-CoA + Malonyl-[acyl-carrier protein] => Acetoacetyl-[acp]. Acetyl-CoA + Malonyl-[acyl-carrier protein] <=> Acetoacetyl-[acp] + CoA + CO2 (R10707, EC 2.3.1.180). Catalysed by 3-oxoacyl-[acyl-carrier-protein] synthase III: symbB.v1.2.039504.t1 (v1.2.039504.t1).

## Further reactions
  (3R)-3-Hydroxybutanoyl-[acyl-carrier protein] <=> But-2-enoyl-[acyl-carrier protein]. (3R)-3-Hydroxybutanoyl-[acyl-carrier protein] <=> But-2-enoyl-[acyl-carrier protein] + H2O (R04428, EC 4.2.1.59). Catalysed by 3-hydroxyacyl-[acyl-carrier-protein] dehydratase: symbB.v1.2.038204.t1 (v1.2.038204.t1).
  But-2-enoyl-[acyl-carrier protein] <=> Butyryl-[acp]. Butyryl-[acp] + NAD+ <=> But-2-enoyl-[acyl-carrier protein] + NADH + H+ (R04429, EC 1.3.1.9). Catalysed by enoyl-[acyl-carrier protein] reductase I: symbB.v1.2.033200.t1 (v1.2.033200.t1).
  But-2-enoyl-[acyl-carrier protein] <=> Butyryl-[acp]. Butyryl-[acp] + NADP+ <=> But-2-enoyl-[acyl-carrier protein] + NADPH + H+ (R04430, EC 1.3.1.10). Catalysed by enoyl-[acyl-carrier protein] reductase I: symbB.v1.2.033200.t1.
  Butyryl-[acp] + Malonyl-[acyl-carrier protein] => 3-Oxohexanoyl-[acp]. Butyryl-[acp] + Malonyl-[acyl-carrier protein] <=> 3-Oxohexanoyl-[acp] + CO2 + Acyl-carrier protein (R04952, EC 2.3.1.179). Catalysed by 3-oxoacyl-[acyl-carrier-protein] synthase II: symbB.v1.2.029479.t1.
  (3R)-3-Hydroxyhexanoyl-[acyl-carrier protein] <=> trans-Hex-2-enoyl-[acp]. (3R)-3-Hydroxyhexanoyl-[acyl-carrier protein] <=> trans-Hex-2-enoyl-[acp] + H2O (R04954, EC 4.2.1.59). Catalysed by 3-hydroxyacyl-[acyl-carrier-protein] dehydratase: symbB.v1.2.038204.t1.
  trans-Hex-2-enoyl-[acp] <=> Hexanoyl-[acp]. Hexanoyl-[acp] + NAD+ <=> trans-Hex-2-enoyl-[acp] + NADH + H+ (R04955, EC 1.3.1.9). Catalysed by enoyl-[acyl-carrier protein] reductase I: symbB.v1.2.033200.t1.
  trans-Hex-2-enoyl-[acp] <=> Hexanoyl-[acp]. Hexanoyl-[acp] + NADP+ <=> trans-Hex-2-enoyl-[acp] + NADPH + H+ (R04956, EC 1.3.1.10). Catalysed by enoyl-[acyl-carrier protein] reductase I: symbB.v1.2.033200.t1.
  Hexanoyl-[acp] + Malonyl-[acyl-carrier protein] => 3-Oxooctanoyl-[acp]. Hexanoyl-[acp] + Malonyl-[acyl-carrier protein] <=> 3-Oxooctanoyl-[acp] + CO2 + Acyl-carrier protein (R04957, EC 2.3.1.179). Catalysed by 3-oxoacyl-[acyl-carrier-protein] synthase II: symbB.v1.2.029479.t1.
  (3R)-3-Hydroxyoctanoyl-[acyl-carrier protein] <=> trans-Oct-2-enoyl-[acp]. (3R)-3-Hydroxyoctanoyl-[acyl-carrier protein] <=> trans-Oct-2-enoyl-[acp] + H2O (R04537, EC 4.2.1.59). Catalysed by 3-hydroxyacyl-[acyl-carrier-protein] dehydratase: symbB.v1.2.038204.t1.
  trans-Oct-2-enoyl-[acp] <=> Octanoyl-[acp]. Octanoyl-[acp] + NAD+ <=> trans-Oct-2-enoyl-[acp] + NADH + H+ (R04958, EC 1.3.1.9). Catalysed by enoyl-[acyl-carrier protein] reductase I: symbB.v1.2.033200.t1.
  trans-Oct-2-enoyl-[acp] <=> Octanoyl-[acp]. Octanoyl-[acp] + NADP+ <=> trans-Oct-2-enoyl-[acp] + NADPH + H+ (R04959, EC 1.3.1.10). Catalysed by enoyl-[acyl-carrier protein] reductase I: symbB.v1.2.033200.t1.
  Octanoyl-[acp] + Malonyl-[acyl-carrier protein] => 3-Oxodecanoyl-[acp]. Octanoyl-[acp] + Malonyl-[acyl-carrier protein] <=> 3-Oxodecanoyl-[acp] + CO2 + Acyl-carrier protein (R04960, EC 2.3.1.179). Catalysed by 3-oxoacyl-[acyl-carrier-protein] synthase II: symbB.v1.2.029479.t1.
  (3R)-3-Hydroxydecanoyl-[acyl-carrier protein] <=> trans-Dec-2-enoyl-[acp]. (3R)-3-Hydroxydecanoyl-[acyl-carrier protein] <=> trans-Dec-2-enoyl-[acp] + H2O (R04535, EC 4.2.1.59). Catalysed by 3-hydroxyacyl-[acyl-carrier-protein] dehydratase: symbB.v1.2.038204.t1.
  trans-Dec-2-enoyl-[acp] <=> Decanoyl-[acp]. Decanoyl-[acp] + NAD+ <=> trans-Dec-2-enoyl-[acp] + NADH + H+ (R04961, EC 1.3.1.9). Catalysed by enoyl-[acyl-carrier protein] reductase I: symbB.v1.2.033200.t1.
  trans-Dec-2-enoyl-[acp] <=> Decanoyl-[acp]. Decanoyl-[acp] + NADP+ <=> trans-Dec-2-enoyl-[acp] + NADPH + H+ (R04962, EC 1.3.1.10). Catalysed by enoyl-[acyl-carrier protein] reductase I: symbB.v1.2.033200.t1.
  Decanoyl-[acp] + Malonyl-[acyl-carrier protein] => 3-Oxododecanoyl-[acp]. Decanoyl-[acp] + Malonyl-[acyl-carrier protein] <=> 3-Oxododecanoyl-[acp] + CO2 + Acyl-carrier protein (R04963, EC 2.3.1.179). Catalysed by 3-oxoacyl-[acyl-carrier-protein] synthase II: symbB.v1.2.029479.t1.
  (3R)-3-Hydroxydodecanoyl-[acyl-carrier protein] <=> trans-Dodec-2-enoyl-[acp]. (3R)-3-Hydroxydodecanoyl-[acyl-carrier protein] <=> trans-Dodec-2-enoyl-[acp] + H2O (R04965, EC 4.2.1.59). Catalysed by 3-hydroxyacyl-[acyl-carrier-protein] dehydratase: symbB.v1.2.038204.t1.
  trans-Dodec-2-enoyl-[acp] <=> Dodecanoyl-[acyl-carrier protein]. Dodecanoyl-[acyl-carrier protein] + NAD+ <=> trans-Dodec-2-enoyl-[acp] + NADH + H+ (R04724, EC 1.3.1.9). Catalysed by enoyl-[acyl-carrier protein] reductase I: symbB.v1.2.033200.t1.
  trans-Dodec-2-enoyl-[acp] <=> Dodecanoyl-[acyl-carrier protein]. Dodecanoyl-[acyl-carrier protein] + NADP+ <=> trans-Dodec-2-enoyl-[acp] + NADPH + H+ (R04725, EC 1.3.1.10). Catalysed by enoyl-[acyl-carrier protein] reductase I: symbB.v1.2.033200.t1.
  Dodecanoyl-[acyl-carrier protein] + Malonyl-[acyl-carrier protein] => 3-Oxotetradecanoyl-[acp]. Dodecanoyl-[acyl-carrier protein] + Malonyl-[acyl-carrier protein] <=> 3-Oxotetradecanoyl-[acp] + CO2 + Acyl-carrier protein (R04726, EC 2.3.1.179). Catalysed by 3-oxoacyl-[acyl-carrier-protein] synthase II: symbB.v1.2.029479.t1.
  (3R)-3-Hydroxytetradecanoyl-[acyl-carrier protein] <=> trans-Tetradec-2-enoyl-[acp]. (3R)-3-Hydroxytetradecanoyl-[acyl-carrier protein] <=> trans-Tetradec-2-enoyl-[acp] + H2O (R04568, EC 4.2.1.59). Catalysed by 3-hydroxyacyl-[acyl-carrier-protein] dehydratase: symbB.v1.2.038204.t1.
  trans-Tetradec-2-enoyl-[acp] <=> Tetradecanoyl-[acp]. Tetradecanoyl-[acp] + NAD+ <=> trans-Tetradec-2-enoyl-[acp] + NADH + H+ (R04966, EC 1.3.1.9). Catalysed by enoyl-[acyl-carrier protein] reductase I: symbB.v1.2.033200.t1.
  trans-Tetradec-2-enoyl-[acp] <=> Tetradecanoyl-[acp]. Tetradecanoyl-[acp] + NADP+ <=> trans-Tetradec-2-enoyl-[acp] + NADPH + H+ (R04967, EC 1.3.1.10). Catalysed by enoyl-[acyl-carrier protein] reductase I: symbB.v1.2.033200.t1.
  Tetradecanoyl-[acp] + Malonyl-[acyl-carrier protein] => 3-Oxohexadecanoyl-[acp]. Tetradecanoyl-[acp] + Malonyl-[acyl-carrier protein] <=> 3-Oxohexadecanoyl-[acp] + CO2 + Acyl-carrier protein (R04968, EC 2.3.1.179). Catalysed by 3-oxoacyl-[acyl-carrier-protein] synthase II: symbB.v1.2.029479.t1.
  (3R)-3-Hydroxypalmitoyl-[acyl-carrier protein] <=> trans-Hexadec-2-enoyl-[acp]. (3R)-3-Hydroxypalmitoyl-[acyl-carrier protein] <=> trans-Hexadec-2-enoyl-[acp] + H2O (R04544, EC 4.2.1.59). Catalysed by 3-hydroxyacyl-[acyl-carrier-protein] dehydratase: symbB.v1.2.038204.t1.
  trans-Hexadec-2-enoyl-[acp] <=> Hexadecanoyl-[acp]. Hexadecanoyl-[acp] + NAD+ <=> trans-Hexadec-2-enoyl-[acp] + NADH + H+ (R04969, EC 1.3.1.9). Catalysed by enoyl-[acyl-carrier protein] reductase I: symbB.v1.2.033200.t1.
  trans-Hexadec-2-enoyl-[acp] <=> Hexadecanoyl-[acp]. Hexadecanoyl-[acp] + NADP+ <=> trans-Hexadec-2-enoyl-[acp] + NADPH + H+ (R04970, EC 1.3.1.10). Catalysed by enoyl-[acyl-carrier protein] reductase I: symbB.v1.2.033200.t1.
  Hexadecanoic acid => Palmitoyl-CoA. ATP + Hexadecanoic acid + CoA <=> AMP + Palmitoyl-CoA + Diphosphate (R01280, EC 6.2.1.3). Catalysed by long-chain-fatty-acid---CoA ligase: symbB.v1.2.025586.t1 (v1.2.025586.t1), symbB.v1.2.022102.t1 (v1.2.022102.t1), symbB.v1.2.032971.t1 (v1.2.032971.t1), symbB.v1.2.025587.t1 (v1.2.025587.t1); long-chain-fatty-acid---CoA ligase: symbB.v1.2.038869.t1 (v1.2.038869.t1), symbB.v1.2.032592.t1 (v1.2.032592.t1), symbB.v1.2.032064.t1 (v1.2.032064.t1), symbB.v1.2.020738.t1 (v1.2.020738.t1), symbB.v1.2.020738.t2 (v1.2.020738.t2).
  Acyl-[acyl-carrier protein] + Malonyl-[acyl-carrier protein] => 3-Oxoacyl-[acyl-carrier protein]. Acyl-[acyl-carrier protein] + Malonyl-[acyl-carrier protein] <=> 3-Oxoacyl-[acyl-carrier protein] + CO2 + Acyl-carrier protein (R02768, EC 2.3.1.179). Catalysed by 3-oxoacyl-[acyl-carrier-protein] synthase II: symbB.v1.2.029479.t1.
  (3R)-3-Hydroxyacyl-[acyl-carrier protein] <=> trans-2,3-Dehydroacyl-[acyl-carrier protein]. (3R)-3-Hydroxyacyl-[acyl-carrier protein] <=> trans-2,3-Dehydroacyl-[acyl-carrier protein] + H2O (R10208, EC 4.2.1.59). Catalysed by 3-hydroxyacyl-[acyl-carrier-protein] dehydratase: symbB.v1.2.038204.t1.
  trans-2,3-Dehydroacyl-[acyl-carrier protein] <=> Acyl-[acyl-carrier protein]. Acyl-[acyl-carrier protein] + NAD+ <=> trans-2,3-Dehydroacyl-[acyl-carrier protein] + NADH + H+ (R01403, EC 1.3.1.9). Catalysed by enoyl-[acyl-carrier protein] reductase I: symbB.v1.2.033200.t1.
  trans-2,3-Dehydroacyl-[acyl-carrier protein] <=> Acyl-[acyl-carrier protein]. Acyl-[acyl-carrier protein] + NADP+ <=> trans-2,3-Dehydroacyl-[acyl-carrier protein] + NADPH + H+ (R01404, EC 1.3.1.10). Catalysed by enoyl-[acyl-carrier protein] reductase I: symbB.v1.2.033200.t1.
  Hexadecanoyl-[acp] + Malonyl-[acyl-carrier protein] => 3-Oxostearoyl-[acp]. Hexadecanoyl-[acp] + Malonyl-[acyl-carrier protein] <=> 3-Oxostearoyl-[acp] + Acyl-carrier protein + CO2 (R07762, EC 2.3.1.179). Catalysed by 3-oxoacyl-[acyl-carrier-protein] synthase II: symbB.v1.2.029479.t1.
  (3R)-3-Hydroxyoctadecanoyl-[acyl-carrier protein] <=> (2E)-Octadecenoyl-[acp]. (3R)-3-Hydroxyoctadecanoyl-[acyl-carrier protein] <=> (2E)-Octadecenoyl-[acp] + H2O (R07764, EC 2.3.1.-, 4.2.1.-). Catalysed by 3-hydroxyacyl-[acyl-carrier-protein] dehydratase: symbB.v1.2.038204.t1.
  (2E)-Octadecenoyl-[acp] <=> Octadecanoyl-[acyl-carrier protein]. (2E)-Octadecenoyl-[acp] + NADH + H+ <=> Octadecanoyl-[acyl-carrier protein] + NAD+ (R07765, EC 1.3.1.9). Catalysed by enoyl-[acyl-carrier protein] reductase I: symbB.v1.2.033200.t1.
  Long-chain fatty acid => Long-chain acyl-CoA. ATP + Long-chain fatty acid + CoA <=> AMP + Diphosphate + Long-chain acyl-CoA (R00390, EC 6.2.1.3). Catalysed by long-chain-fatty-acid---CoA ligase: symbB.v1.2.025586.t1, symbB.v1.2.022102.t1, symbB.v1.2.032971.t1, symbB.v1.2.025587.t1; long-chain-fatty-acid---CoA ligase: symbB.v1.2.038869.t1, symbB.v1.2.032592.t1, symbB.v1.2.032064.t1, symbB.v1.2.020738.t1, symbB.v1.2.020738.t2.
  Malonate => Malonyl-CoA. ATP + Malonate + CoA <=> AMP + Diphosphate + Malonyl-CoA (R12300, EC 6.2.1.76, 6.2.1.-). Catalysed by malonyl-CoA/methylmalonyl-CoA synthetase: symbB.v1.2.017530.t1 (v1.2.017530.t1), symbB.v1.2.017530.t2 (v1.2.017530.t2), symbB.v1.2.017530.t3 (v1.2.017530.t3).

## Modules complete in this genome
  beta-Oxidation, acyl-CoA synthesis (M00086)
  Fatty acid biosynthesis, initiation (M00082)
